Phosphatidylglycerol biosynthesis in Sulfitobacter donghicola DSW-25 = KCTC 12864 = JCM 14565

Class: Phospholipid metabolism. Proteins placed by automatic annotation (unreviewed entries).

Sub-pathway: phosphatidylglycerol from CDP-diacylglycerol
Step 2 of 2: phosphatidylglycerophosphatase (EC 3.1.3.27). Genes: DSW25_15035 (A0A073IFS9)
  a 1,2-diacyl-sn-glycero-3-phospho-(1'-sn-glycero-3'-phosphate) + H2O = a 1,2-diacyl-sn-glycero-3-phospho-(1'-sn-glycerol) + phosphate [RHEA:33751]
